Pathway: Nitrogen metabolism - Acinetobacter chenhuanii
KEGG pathway achu00910
Organism: Acinetobacter chenhuanii (Prokaryotes > Bacteria > other Gammaproteobacteria > Acinetobacter)
The steps and any description are KEGG's general ones. This genome's genes are matched to them by orthology.
Only part of this genome's gene assignments is listed here.
Class: Metabolism > Energy metabolism

[Reactions]
  Nitrite => Ammonia. Ammonia + 3 NAD+ + 2 H2O <=> Nitrite + 3 NADH + 3 H+ (R00787, EC 1.7.1.4). Catalysed by nitrite reductase [NAD(P)H] large subunit: nirD (ABLB96_09945).
  Nitrite => Ammonia. Ammonia + 3 NADP+ + 2 H2O <=> Nitrite + 3 NADPH + 3 H+ (R00789, EC 1.7.1.4). Catalysed by nitrite reductase [NAD(P)H] large subunit: nirD.
  L-Glutamate <=> Ammonia. L-Glutamate + NAD+ + H2O <=> 2-Oxoglutarate + Ammonia + NADH + H+ (R00243, EC 1.4.1.3). Catalysed by glutamate dehydrogenase (NAD(P)+): ABLB96_00815.
  L-Glutamate <=> Ammonia. L-Glutamate + NADP+ + H2O <=> 2-Oxoglutarate + Ammonia + NADPH + H+ (R00248, EC 1.4.1.13, 1.4.1.3, 1.4.1.4). Catalysed by glutamate dehydrogenase (NAD(P)+): ABLB96_00815; glutamate dehydrogenase (NADP+): gdhA (ABLB96_07765); glutamate synthase (NADPH) large chain: gltB (ABLB96_01080).
  L-Glutamine => L-Glutamate. 2 L-Glutamate + NADP+ <=> L-Glutamine + 2-Oxoglutarate + NADPH + H+ (R00114, EC 1.4.1.13). Catalysed by glutamate synthase (NADPH) large chain: gltB.
